Peptidoglycan biosynthesis in Alteromonas genovensis

Class: Cell wall biogenesis. Proteins placed by automatic annotation (unreviewed entries).

Member: D-alanine--D-alanine ligase (EC 6.3.2.4). Genes: ddl (GTQ48_01040, A0A6N9TF03)
  2 D-alanine + ATP = D-alanyl-D-alanine + ADP + phosphate + H(+) [RHEA:11224]
Member: UDP-N-acetylmuramate dehydrogenase (EC 1.3.1.98). Genes: murB (GTQ48_17325, A0A6N9TMB4)
  UDP-N-acetyl-alpha-D-muramate + NADP(+) = UDP-N-acetyl-3-O-(1-carboxyvinyl)-alpha-D-glucosamine + NADPH + H(+) [RHEA:12248]
Member: UDP-N-acetylmuramoyl-L-alanine--D-glutamate ligase (EC 6.3.2.9). Genes: murD (GTQ48_01020, A0A6N9TDF9)
  UDP-N-acetyl-alpha-D-muramoyl-L-alanine + D-glutamate + ATP = UDP-N-acetyl-alpha-D-muramoyl-L-alanyl-D-glutamate + ADP + phosphate + H(+) [RHEA:16429]
Member: UDP-N-acetylglucosamine 1-carboxyvinyltransferase (EC 2.5.1.7). Genes: murA (GTQ48_15035, A0A6N9TLT1)
  phosphoenolpyruvate + UDP-N-acetyl-alpha-D-glucosamine = UDP-N-acetyl-3-O-(1-carboxyvinyl)-alpha-D-glucosamine + phosphate [RHEA:18681]
Member: UDP-N-acetylmuramate--L-alanine ligase (EC 6.3.2.8). Genes: murC (GTQ48_01035, A0A6N9THE2)
  UDP-N-acetyl-alpha-D-muramate + L-alanine + ATP = UDP-N-acetyl-alpha-D-muramoyl-L-alanine + ADP + phosphate + H(+) [RHEA:23372]
Member: peptidoglycan glycosyltransferase (EC 2.4.99.28). Genes: ftsW (GTQ48_01025, A0A6N9TDX4), GTQ48_12580 (A0A6N9TGC8), mrcB (GTQ48_12775, A0A6N9TGV3), rodA (GTQ48_12990, A0A6N9TH15)
  [GlcNAc-(1->4)-Mur2Ac(oyl-L-Ala-gamma-D-Glu-L-Lys-D-Ala-D-Ala)](n)-di-trans,octa-cis-undecaprenyl diphosphate + beta-D-GlcNAc-(1->4)-Mur2Ac(oyl-L-Ala-gamma-D-Glu-L-Lys-D-Ala-D-Ala)-di-trans,octa-cis-undecaprenyl diphosphate = [GlcNAc-(1->4)-Mur2Ac(oyl-L-Ala-gamma-D-Glu-L-Lys-D-Ala-D-Ala)](n+1)-di-trans,octa-cis-undecaprenyl diphosphate + di-trans,octa-cis-undecaprenyl diphosphate + H(+) [RHEA:23708]
Member: UDP-N-acetylmuramoyl-tripeptide--D-alanyl-D-alanine ligase (EC 6.3.2.10). Genes: murF (GTQ48_01010, A0A6N9TA03)
  D-alanyl-D-alanine + UDP-N-acetyl-alpha-D-muramoyl-L-alanyl-gamma-D-glutamyl-meso-2,6-diaminopimelate + ATP = UDP-N-acetyl-alpha-D-muramoyl-L-alanyl-gamma-D-glutamyl-meso-2,6-diaminopimeloyl-D-alanyl-D-alanine + ADP + phosphate + H(+) [RHEA:28374]
Member: phospho-N-acetylmuramoyl-pentapeptide-transferase (EC 2.7.8.13). Genes: mraY (GTQ48_01015, A0A6N9T9Z4)
  UDP-N-acetyl-alpha-D-muramoyl-L-alanyl-gamma-D-glutamyl-meso-2,6-diaminopimeloyl-D-alanyl-D-alanine + di-trans,octa-cis-undecaprenyl phosphate = di-trans,octa-cis-undecaprenyl diphospho-N-acetyl-alpha-D-muramoyl-L-alanyl-D-glutamyl-meso-2,6-diaminopimeloyl-D-alanyl-D-alanine + UMP [RHEA:28386]
Member: undecaprenyldiphospho-muramoylpentapeptide beta-N-acetylglucosaminyltransferase (EC 2.4.1.227). Genes: murG (GTQ48_01030, A0A6N9T9Z9)
  di-trans,octa-cis-undecaprenyl diphospho-N-acetyl-alpha-D-muramoyl-L-alanyl-D-glutamyl-meso-2,6-diaminopimeloyl-D-alanyl-D-alanine + UDP-N-acetyl-alpha-D-glucosamine = di-trans,octa-cis-undecaprenyl diphospho-[N-acetyl-alpha-D-glucosaminyl-(1->4)]-N-acetyl-alpha-D-muramoyl-L-alanyl-D-glutamyl-meso-2,6-diaminopimeloyl-D-alanyl-D-alanine + UDP + H(+) [RHEA:31227]
Other members. Genes: ftsI (GTQ48_01000, A0A6N9TAG0), murJ (GTQ48_02455, A0A6N9TAS4), murE (GTQ48_01005, A0A6N9TCE3), GTQ48_13000 (A0A6N9TGK3), mrdA (GTQ48_12985, A0A6N9TGZ2)
